A KEGG organism pathway
Organism: Aotus nancymaae (Ma's night monkey) (Eukaryotes > Animals > Mammals > Primates) (part 2 of 2)
Derived from the reference map by orthology, which does not show that the pathway is active here.

Genes:
  MAPK10 (105707006): mitogen-activated protein kinase 10 isoform X1 [K04440; EC 2.7.11.24]
  MAPK8 (105709180): mitogen-activated protein kinase 8 isoform X1 [K04440; EC 2.7.11.24]
  MAPK9 (105716715): mitogen-activated protein kinase 9 isoform X1 [K04440; EC 2.7.11.24]
  RPS6KA5 (105717759): ribosomal protein S6 kinase alpha-5 [K04445; EC 2.7.11.1]
  JAK2 (105718739): Janus kinase 2 [K04447; EC 2.7.10.2]
  JUN (105710356): transcription factor AP-1 [K04448]
  TP53 (105720742): tumor protein p53 [K04451]
  MAX (105725175): Max protein [K04453]
  AKT3 (105711102): RAC serine/threonine-protein kinase [K04456; EC 2.7.11.1]
  AKT2 (105723415): RAC serine/threonine-protein kinase [K04456; EC 2.7.11.1]
  AKT1 (105730139): RAC serine/threonine-protein kinase [K04456; EC 2.7.11.1]
  MECOM (105729973): [histone H3]-lysine9 N-methyltransferase (ecotropic virus integration site 1 protein) [K04462; EC 2.1.1.367]
  CHUK (105708229): inhibitor of nuclear factor kappa-B kinase subunit alpha [K04467; EC 2.7.11.10]
  NFKB2 (105708279): nuclear factor of kappa light polypeptide gene enhancer in B-cells 2 [K04469]
  RAD51 (105724132): (RefSeq) DNA repair protein RAD51 homolog 1 [K04482]
  TCF7L1 (105707914): transcription factor 7-like 1 [K04490]
  TCF7L2 (105714167): transcription factor 7-like 2 [K04491]
  LEF1 (105706285): lymphoid enhancer-binding factor 1 [K04492]
  CTBP2 (105717956): (RefSeq) C-terminal-binding protein 2 isoform X3 [K04496; EC 1.1.1.428]
  CTBP1 (105727149): (RefSeq) C-terminal-binding protein 1 isoform X1 [K04496; EC 1.1.1.428]
  135269456: C-terminal-binding protein 1-like [K04496; EC 1.1.1.428]
  CREBBP (105709784): E1A/CREB-binding protein [K04498; EC 2.3.1.48]
  EP300 (105721760): E1A/CREB-binding protein [K04498; EC 2.3.1.48]
  SMAD2 (105709028): mothers against decapentaplegic homolog 2 [K04500]
  SMAD4 (105725296): mothers against decapentaplegic homolog 4 [K04501]
  CCND1 (105717648): G1/S-specific cyclin-D1 [K04503]
  PPARD (105723525): peroxisome proliferator-activated receptor delta [K04504]
  105716793: transforming protein RhoA [K04513]
  RHOA (105727691): (RefSeq) transforming protein RhoA [K04513]
  ROCK1 (105712079): Rho-associated protein kinase 1 [K04514; EC 2.7.11.39]
  CAMK2B (105708081): calcium/calmodulin-dependent protein kinase type II subunit beta isoform X1 [K04515; EC 2.7.11.17]
  CAMK2A (105716406): calcium/calmodulin-dependent protein kinase type II subunit alpha isoform X2 [K04515; EC 2.7.11.17]
  CAMK2G (105722581): calcium/calmodulin-dependent protein kinase type II subunit gamma isoform X1 [K04515; EC 2.7.11.17]
  105726635: calcium/calmodulin-dependent protein kinase (CaM kinase) II [K04515; EC 2.7.11.17]
  CAMK2D (105731929): calcium/calmodulin-dependent protein kinase type II subunit delta isoform X1 [K04515; EC 2.7.11.17]
  GNB1 (105727783): guanine nucleotide-binding protein G(I)/G(S)/G(T) subunit beta-1 [K04536]
  GNB2 (105732582): guanine nucleotide-binding protein G(I)/G(S)/G(T) subunit beta-2 [K04537]
  GNB5 (105710008): guanine nucleotide-binding protein subunit beta-5 [K04539]
  GNG3 (105718654): guanine nucleotide-binding protein G(I)/G(S)/G(O) subunit gamma-3 [K04540]
  GNG4 (105722390): guanine nucleotide-binding protein G(I)/G(S)/G(O) subunit gamma-4 [K04541]
  GNG5 (105710285): guanine nucleotide-binding protein G(I)/G(S)/G(O) subunit gamma-5 [K04542]
  110567674: guanine nucleotide-binding protein G(I)/G(S)/G(O) subunit gamma-5-like [K04542]
  GNG8 (110567822): guanine nucleotide-binding protein G(I)/G(S)/G(O) subunit gamma-8 [K04544]
  105712010: guanine nucleotide-binding protein G(I)/G(S)/G(O) subunit gamma-10 [K04545]
  GNG10 (110568560): guanine nucleotide-binding protein G(I)/G(S)/G(O) subunit gamma-10 [K04545]
  GNG11 (105716208): guanine nucleotide-binding protein G(I)/G(S)/G(O) subunit gamma-11 [K04546]
  GNG13 (110569179): guanine nucleotide-binding protein G(I)/G(S)/G(O) subunit gamma-13 [K04547]
  GNGT1 (105716209): guanine nucleotide-binding protein G(T) subunit gamma-T1 [K04548]
  GNGT2 (105716951): guanine nucleotide-binding protein G(I)/G(S)/G(O) subunit gamma-T2 [K04549]
  BCL2L1 (105719260): (RefSeq) bcl-2-like protein 1 isoform X1 [K04570]
  GNAI1 (105726943): guanine nucleotide-binding protein G(i) subunit alpha [K04630]
  GNAI2 (105727720): guanine nucleotide-binding protein G(i) subunit alpha [K04630]
  GNAI3 (105727858): guanine nucleotide-binding protein G(i) subunit alpha [K04630]
  105727565: guanine nucleotide-binding protein G(s) subunit alpha [K04632]
  105727567: guanine nucleotide-binding protein G(s) subunit alpha [K04632]
  105725245: guanine nucleotide-binding protein G(q) subunit alpha [K04634]
  GNA11 (105706181): guanine nucleotide-binding protein subunit alpha-11 [K04635]
  GNA13 (105718196): guanine nucleotide-binding protein subunit alpha-13 [K04639]
  BMP4 (105716410): bone morphogenetic protein 4 [K04662]
  TGFBR1 (105733374): TGF-beta receptor type-1 [K04674; EC 2.7.11.30]
  SP1 (105715866): transcription factor Sp1 [K04684]
  CDKN2B (105715594): cyclin-dependent kinase inhibitor 2B [K04685]
  IFNG (105712036): interferon gamma [K04687]
  105707993: ribosomal protein S6 kinase beta [K04688; EC 2.7.11.1]
  RPS6KB1 (105712459): ribosomal protein S6 kinase beta [K04688; EC 2.7.11.1]
  RPS6KB2 (105717614): ribosomal protein S6 kinase beta [K04688; EC 2.7.11.1]
  STAT3 (105711264): signal transducer and activator of transcription 3 [K04692]
  PIM1 (105725329): proto-oncogene serine/threonine-protein kinase Pim-1 [K04702; EC 2.7.11.1]
  CBL (105729511): (RefSeq) E3 ubiquitin-protein ligase CBL isoform X1 [K04707; EC 2.3.2.27]
  XIAP (105733139): E3 ubiquitin-protein ligase XIAP [K04725; EC 2.3.2.27]
  BID (105718509): BH3 interacting domain death agonist [K04726]
  NFKBIA (105728554): (RefSeq) NF-kappa-B inhibitor alpha [K04734]
  RELA (105724416): transcription factor p65 [K04735]
  IL3 (105716213): interleukin 3 [K04736]
  IL3RA (105711954): interleukin 3 receptor alpha [K04737]
  CSF2RB (105733761): cytokine receptor common subunit beta [K04738]
  IL6R (105733690): interleukin 6 receptor [K05055]
  IL6ST (105720657): interleukin 6 signal transducer [K05060]
  CSF3R (105708161): granulocyte colony-stimulating factor receptor [K05061]
  IL12RB1 (105710962): interleukin 12 receptor beta-1 [K05063]
  IL12RB2 (105710235): interleukin 12 receptor beta-2 [K05064]
  IL23R (105710179): interleukin 23 receptor [K05065]
  CSF2RA (105732291): granulocyte-macrophage colony-stimulating factor receptor alpha [K05066]
  IL5RA (105728205): interleukin 5 receptor alpha [K05067]
  IL2RA (105710898): interleukin 2 receptor alpha [K05068]
  IL2RB (105733766): interleukin 2 receptor beta [K05069]
  IL2RG (105732794): interleukin 2 receptor gamma [K05070]
  IL4R (105725533): interleukin 4 receptor [K05071]
  IL7R (105722480): interleukin 7 receptor [K05072]
  IL15RA (105710842): interleukin 15 receptor alpha [K05074]
  IL13RA1 (105733503): interleukin 13 receptor alpha-1 [K05076]
  EPOR (105706216): erythropoietin receptor [K05079]
  ERBB2 (105717028): receptor tyrosine-protein kinase erbB-2 [K05083; EC 2.7.10.1]
  IGF1R (105707635): insulin-like growth factor 1 receptor [K05087; EC 2.7.10.1]
  PDGFRB (105716781): platelet-derived growth factor receptor beta [K05089; EC 2.7.10.1]
  CSF1R (105715381): macrophage colony-stimulating factor 1 receptor [K05090; EC 2.7.10.1]
  KIT (105709295): proto-oncogene tyrosine-protein kinase Kit [K05091; EC 2.7.10.1]
  FLT3 (105730040): fms-related tyrosine kinase 3 [K05092; EC 2.7.10.1]
  FGFR2 (105717989): fibroblast growth factor receptor 2 [K05093; EC 2.7.10.1]
  FGFR3 (105727156): fibroblast growth factor receptor 3 [K05094; EC 2.7.10.1]
  FGFR4 (105726841): fibroblast growth factor receptor 4 [K05095; EC 2.7.10.1]
  FLT4 (105716735): FMS-like tyrosine kinase 4 [K05097; EC 2.7.10.1]
  MET (105720430): proto-oncogene tyrosine-protein kinase Met [K05099; EC 2.7.10.1]
  ALK (105733083): anaplastic lymphoma kinase [K05119; EC 2.7.10.1]
  IFNAR1 (105713486): interferon receptor 1 [K05130]
  105712859: interferon receptor 2 [K05131]
  IFNGR1 (105732400): interferon gamma receptor 1 [K05132]
  IFNGR2 (105713478): interferon gamma receptor 2 [K05133]
  IL6 (105713966): interleukin 6 [K05405]
  IL12A (105713571): interleukin 12A [K05406]
  IFNA21 (105715624): interferon alpha-21 [K05414]
  105715626: interferon alpha-8-like [K05414]
  IL12B (105723180): interleukin 12B [K05425]
  IL23A (105715954): interleukin 23 subunit alpha [K05426]
  IL5 (105711969): interleukin 5 [K05428]
  IL2 (105731298): interleukin 2 [K05429]
  IL4 (105711654): interleukin 4 [K05430]
  IL7 (105716324): interleukin 7 [K05431]
  IL15 (105718322): interleukin 15 [K05433]
  IL13 (105716196): interleukin 13 [K05435]
  EPO (105732546): erythropoietin [K05437]
  VEGFA (105714674): vascular endothelial growth factor A [K05448]
  VEGFD (105705091): vascular endothelial growth factor C/D [K05449]
  VEGFC (105728270): vascular endothelial growth factor C/D [K05449]
  IGF1 (105728706): insulin-like growth factor I isoform X1 [K05459]
  HGF (105726653): hepatocyte growth factor [K05460]
  KITLG (105728797): KIT ligand [K05461]
  LAMC1 (105711747): laminin, gamma 1 [K05635]
  LAMB1 (105720260): laminin, beta 1 [K05636]
  LAMA1 (105713180): laminin, alpha 1/2 [K05637]
  LAMA2 (105721323): laminin, alpha 1/2 [K05637]
  NFE2L2 (105730605): nuclear factor erythroid 2-related factor 2 [K05638]
  CDH1 (105706725): cadherin 1, type 1, E-cadherin [K05689]
  CTNNA3 (105716683): catenin alpha [K05691]
  CTNNA2 (105717120): catenin alpha [K05691]
  CTNNA1 (105733199): catenin alpha [K05691]
  105733239: catenin alpha [K05691]
  FN1 (105712707): (RefSeq) fibronectin isoform X1 [K05717]
  ITGB1 (105712545): (RefSeq) integrin beta-1 isoform X1 [K05719]
  PTK2 (105723282): focal adhesion kinase 1 [K05725; EC 2.7.10.2]
  PLCB1 (105719088): 1-phosphatidylinositol 4,5-bisphosphate phosphodiesterase beta-1 isoform X1 [K05858; EC 3.1.4.11]
  PLCB4 (105719371): 1-phosphatidylinositol 4,5-bisphosphate phosphodiesterase beta-4 isoform X1 [K05858; EC 3.1.4.11]
  PLCB2 (105724146): 1-phosphatidylinositol 4,5-bisphosphate phosphodiesterase beta-2 isoform X1 [K05858; EC 3.1.4.11]
  PLCB3 (105724477): 1-phosphatidylinositol 4,5-bisphosphate phosphodiesterase beta-3 isoform X1 [K05858; EC 3.1.4.11]
  PLCG2 (105726497): 1-phosphatidylinositol 4,5-bisphosphate phosphodiesterase gamma-2 [K05859; EC 3.1.4.11]
  105723395: delta [K06051]
  DLL4 (105724119): delta [K06051]
  DLL1 (105726452): delta [K06051]
  JAG1 (105719379): jagged-1 [K06052]
  HES1 (105714829): hairy and enhancer of split 1 [K06054]
  HES5 (110567475): hairy and enhancer of split 5 [K06055]
  HDAC1 (105709086): histone deacetylase 1/2 [K06067; EC 3.5.1.98]
  HDAC2 (105722715): histone deacetylase 1/2 [K06067; EC 3.5.1.98]
  PTCH1 (105723763): patched 1 [K06225]
  SMO (105731991): smoothened [K06226]
  SUFU (105708251): suppressor of fused [K06229]
  GLI3 (105731626): zinc finger protein GLI3 [K06230]
  HHIP (105718349): hedgehog interacting protein [K06231]
  COL4A2 (105707691): collagen type IV alpha [K06237]
  COL4A1 (105707693): collagen type IV alpha [K06237]
  COL4A4 (105712693): collagen type IV alpha [K06237]
  105712694: collagen type IV alpha [K06237]
  COL4A6 (105716865): collagen type IV alpha [K06237]
  COL4A5 (105716869): collagen type IV alpha [K06237]
  LAMA5 (105708807): laminin, alpha 3/5 [K06240]
  LAMA3 (105712111): laminin, alpha 3/5 [K06240]
  LAMA4 (105707466): laminin, alpha 4 [K06241]
  LAMB2 (105727681): laminin, beta 2 [K06243]
  LAMB3 (105722066): laminin, beta 3 [K06244]
  LAMB4 (105720252): laminin, beta 4 [K06245]
  LAMC2 (105711574): laminin, gamma 2 [K06246]
  LAMC3 (105721013): laminin, gamma 3 [K06247]
  ITGA2B (105711301): integrin alpha 2B [K06476]
  ITGA2 (105715274): integrin alpha 2 [K06481]
  ITGA3 (105724716): integrin alpha 3 [K06482]
  ITGA6 (105724055): integrin alpha 6 [K06485]
  ITGAV (105731940): (RefSeq) integrin alpha-V [K06487]
  RB1 (105725921): retinoblastoma-associated protein [K06618]
  ABL1 (105721113): abelson tyrosine-protein kinase 1 [K06619; EC 2.7.10.2]
  E2F3 (105733899): transcription factor E2F3 [K06620]
  CDKN2A (105715592): cyclin-dependent kinase inhibitor 2A [K06621]
  CDKN1B (105713873): cyclin-dependent kinase inhibitor 1B [K06624]
  CDKN1A (105723503): cyclin-dependent kinase inhibitor 1A [K06625]
  CCNE1 (105714488): G1/S-specific cyclin-E1 [K06626]
  105721688: G1/S-specific cyclin-E1 [K06626]
  CCNE2 (105727821): G1/S-specific cyclin-E1 [K06626]
  CCNA1 (105726185): cyclin-A [K06627]
  CCNA2 (105731346): cyclin-A [K06627]
  MDM2 (105711962): (RefSeq) E3 ubiquitin-protein ligase Mdm2 isoform X1 [K06643; EC 2.3.2.27]
  DCC (105725293): deleted in colorectal carcinoma [K06765]
  FOXO1 (105729189): forkhead box protein O1 [K07201]
  MTOR (105731780): (RefSeq) serine/threonine-protein kinase mTOR [K07203; EC 2.7.11.1]
  IKBKB (105733545): inhibitor of nuclear factor kappa-B kinase subunit beta [K07209; EC 2.7.11.10]
  IKBKG (105727270): inhibitor of nuclear factor kappa-B kinase subunit gamma [K07210]
  SLC2A1 (105705048): (RefSeq) solute carrier family 2, facilitated glucose transporter member 1 [K07299]
  ARHGEF12 (105729498): (RefSeq) rho guanine nucleotide exchange factor 12 isoform X1 [K07532]
  KRAS (105720562): (RefSeq) GTPase KRas isoform X1 [K07827]
  NRAS (105727008): (RefSeq) GTPase NRas isoform X1 [K07828]
  105730743: GTPase HRas-like [K07828]
  RALA (105731695): (RefSeq) ras-related protein Ral-A [K07834]
  RALB (105728117): (RefSeq) ras-related protein Ral-B [K07835]
  RAC2 (105733767): Ras-related C3 botulinum toxin substrate 2 [K07860]
  RAC3 (105717512): Ras-related C3 botulinum toxin substrate 3 [K07861]
  RASSF5 (105722099): Ras association domain-containing protein 5 [K08015]
  ADCY1 (105721461): adenylate cyclase type 1 [K08041; EC 4.6.1.1]
  ADCY2 (105732981): adenylate cyclase type 2 [K08042; EC 4.6.1.1]
  ADCY3 (105717935): adenylate cyclase type 3 isoform X1 [K08043; EC 4.6.1.1]
  ADCY4 (105727843): adenylate cyclase type 4 isoform X1 [K08044; EC 4.6.1.1]
  ADCY5 (105733651): adenylate cyclase type 5 isoform X2 [K08045; EC 4.6.1.1]
  ADCY6 (105709451): adenylate cyclase type 6 isoform X3 [K08046; EC 4.6.1.1]
  ADCY7 (105730804): adenylate cyclase type 7 [K08047; EC 4.6.1.1]
  ADCY8 (105723783): adenylate cyclase type 8 isoform X1 [K08048; EC 4.6.1.1]
  ADCY9 (105709814): adenylate cyclase type 9 isoform X1 [K08049; EC 4.6.1.1]
  HIF1A (105708298): hypoxia-inducible factor 1 alpha [K08268]
  RUNX1 (105712668): runt-related transcription factor 1 [K08367]
  LPAR5 (105731172): lysophosphatidic acid receptor 5 [K08390]
  RXRA (105712257): retinoid X receptor alpha [K08524]
  105724701: retinoid X receptor alpha [K08524]
  RXRB (105723574): retinoid X receptor beta [K08525]
  RXRG (105728498): retinoid X receptor gamma [K08526]
  RARA (105717044): retinoic acid receptor alpha [K08527]
  RARB (105705610): retinoic acid receptor beta [K08528]
  PPARG (105730772): peroxisome proliferator-activated receptor gamma [K08530]
  ESR1 (105717168): estrogen receptor alpha [K08550]
  ESR2 (105725188): estrogen receptor beta [K08551]
  135271041: androgen receptor [K08557]
  RALGDS (105721084): ral guanine nucleotide dissociation stimulator [K08732]
  APPL1 (105722941): (RefSeq) DCC-interacting protein 13-alpha isoform X1 [K08733]
  MLH1 (105719567): DNA mismatch repair protein MLH1 [K08734]
  MSH2 (105731819): DNA mismatch repair protein MSH2 [K08735]
  MSH3 (105730747): DNA mismatch repair protein MSH3 [K08736]
  MSH6 (105731833): DNA mismatch repair protein MSH6 [K08737]
  105708290: cytochrome c, somatic-like [K08738]
  105717753: cytochrome c [K08738]
  105718311: cytochrome c, somatic-like [K08738]
  105726165: cytochrome c-like [K08738]
  105727063: cytochrome c, somatic-like [K08738]
  105732154: cytochrome c-like [K08738]
  135270409: cytochrome c-like [K08738]
  135271980: cytochrome c [K08738]
  RALBP1 (105713228): (RefSeq) ralA-binding protein 1 [K08773]
  TGFA (105733332): transforming growth factor, alpha [K08774]
  BRCA2 (105726195): breast cancer 2 susceptibility protein [K08775]
  DAPK3 (105705976): death-associated protein kinase [K08803; EC 2.7.11.1]
  DAPK2 (105710625): death-associated protein kinase [K08803; EC 2.7.11.1]
  DAPK1 (105724812): death-associated protein kinase [K08803; EC 2.7.11.1]
  PIM2 (105730423): proto-oncogene serine/threonine-protein kinase Pim-2 [K08806; EC 2.7.11.1]
  ARAF (105734540): A-Raf proto-oncogene serine/threonine-protein kinase [K08845; EC 2.7.11.1]
  BCR (105708971): (RefSeq) breakpoint cluster region protein [K08878; EC 2.7.11.1]
  CEBPA (105714505): CCAAT/enhancer binding protein (C/EBP), alpha [K09055]
  HEYL (105708038): hairy and enhancer of split related with YRPW motif [K09091]
  HEY1 (105716328): hairy and enhancer of split related with YRPW motif [K09091]
  HEY2 (105733349): hairy and enhancer of split related with YRPW motif [K09091]
  EPAS1 (105716047): (RefSeq) endothelial PAS domain-containing protein 1 isoform X1 [K09095]
  ARNT (105724218): aryl hydrocarbon receptor nuclear translocator [K09097]
  NCOA1 (105717899): nuclear receptor coactivator 1 [K09101; EC 2.3.1.48]
  CCDC6 (105712614): coiled-coil domain-containing protein 6 [K09288]
  NCOA4 (105731040): nuclear receptor coactivator 4 [K09289]
  TPM3 (105733614): tropomyosin alpha-3 chain isoform X1 [K09290]
  TPR (105711609): nucleoprotein TPR [K09291]
  TFG (105734130): protein TFG [K09292]
  PAX8 (105707894): paired box protein 8 [K09293]
  NKX3-1 (105705446): homeobox protein Nkx-3.1 [K09348]
  E2F2 (105708552): transcription factor E2F2 [K09389]
  SPI1 (105717349): transcription factor PU.1 [K09438]
  MITF (105732034): microphthalmia-associated transcription factor [K09455]
  HSP90B1 (105728698): (RefSeq) endoplasmin [K09487]
  EGLN1 (105722367): hypoxia-inducible factor prolyl hydroxylase [K09592; EC 1.14.11.29]
  EGLN2 (105723436): hypoxia-inducible factor prolyl hydroxylase [K09592; EC 1.14.11.29]
  EGLN3 (105728373): hypoxia-inducible factor prolyl hydroxylase [K09592; EC 1.14.11.29]
  AGT (105722357): angiotensinogen [K09821]
  TRAF4 (105715113): TNF receptor-associated factor 4 [K09848]
  TRAF5 (105721902): TNF receptor-associated factor 5 [K09849]
  RASSF1 (105727729): Ras association domain-containing protein 1 [K09850]
  CXCL8 (105725383): interleukin 8 [K10030]
  105733255: C-X-C motif chemokine 12 [K10031]
  RUNX1T1 (105733851): CBFA2/RNUX1 translocation partner 1 [K10053]
  PML (105733469): E3 SUMO-protein ligase PML [K10054; EC 2.3.2.-]
  ZBTB16 (105729599): zinc finger and BTB domain-containing protein 16 [K10055]
  JUP (105711367): junction plakoglobin [K10056]
  105729166: junction plakoglobin [K10056]
  105712987: phorbol-12-myristate-13-acetate-induced protein 1 [K10131]
  BBC3 (105713012): Bcl-2-binding component 3 [K10132]
  DDB2 (105717347): DNA damage-binding protein 2 [K10140]
  CCND2 (105719719): G1/S-specific cyclin-D2 [K10151]
  CCND3 (105714624): G1/S-specific cyclin-D3 [K10152]
  135268097: G1/S-specific cyclin-D3 [K10152]
  KEAP1 (105705979): kelch-like protein 19 [K10456]
  ZBTB17 (105708469): zinc finger and BTB domain-containing protein 17 [K10500]
  PTCH2 (105704983): patched 2 [K11101]
  TERT (105732955): telomerase reverse transcriptase [K11126; EC 2.7.7.49]
  JAK1 (105710272): Janus kinase 1 [K11217; EC 2.7.10.2]
  JAK3 (105711001): Janus kinase 3 [K11218; EC 2.7.10.2]
  STAT1 (105710132): signal transducer and activator of transcription 1 [K11220]
  STAT2 (105715955): signal transducer and activator of transcription 2 [K11221]
  STAT4 (105710136): signal transducer and activator of transcription 4 [K11222]
  105711173: signal transducer and activator of transcription 5A [K11223]
  105711172: signal transducer and activator of transcription 5B [K11224]
  STAT6 (105729076): signal transducer and activator of transcription 6 [K11225]
  NCOA3 (105727494): nuclear receptor coactivator 3 [K11256; EC 2.3.1.48]
  PTGS2 (105711770): prostaglandin-endoperoxide synthase 2 [K11987; EC 1.14.99.1]
  SHH (105712294): sonic hedgehog [K11988]
  ARHGEF1 (105723454): (RefSeq) rho guanine nucleotide exchange factor 1 isoform X5 [K12330]
  105705254: LOW QUALITY PROTEIN: rho guanine nucleotide exchange factor 11-like [K12331]
  105707345: LOW QUALITY PROTEIN: rho guanine nucleotide exchange factor 11-like [K12331]
  ARHGEF11 (105715515): (RefSeq) rho guanine nucleotide exchange factor 11 isoform X1 [K12331]
  105732294: LOW QUALITY PROTEIN: rho guanine nucleotide exchange factor 11-like [K12331]
  105734494: LOW QUALITY PROTEIN: rho guanine nucleotide exchange factor 11-like [K12331]
  110567596: LOW QUALITY PROTEIN: rho guanine nucleotide exchange factor 11-like [K12331]
  135272879: LOW QUALITY PROTEIN: rho guanine nucleotide exchange factor 11-like [K12331]
  135272888: LOW QUALITY PROTEIN: rho guanine nucleotide exchange factor 11-like [K12331]
  135278082: LOW QUALITY PROTEIN: rho guanine nucleotide exchange factor 11-like [K12331]
  RASGRP2 (105724462): RAS guanyl-releasing protein 2 [K12361]
  RASGRP3 (105733093): RAS guanyl-releasing protein 3 [K12362]
  RASGRP4 (105706045): RAS guanyl-releasing protein 4 [K12363]
  NOS2 (105715140): nitric-oxide synthase, inducible [K13241; EC 1.14.13.39]
  TGFB1 (105723444): transforming growth factor beta-1 [K13375]
  TGFB2 (105722270): transforming growth factor beta-2 [K13376]
  TGFB3 (105707223): transforming growth factor beta-3 [K13377]
  IGF2 (105719892): insulin-like growth factor 2 [K13769]
  BAK1 (105723556): (RefSeq) bcl-2 homologous antagonist\/killer [K14021]
  ARNT2 (105727175): aryl hydrocarbon receptor nuclear translocator 2 [K15589]
  BIRC3 (105719137): baculoviral IAP repeat-containing protein 2/3 [K16060]
  BIRC2 (105719176): baculoviral IAP repeat-containing protein 2/3 [K16060]
  BIRC7 (105708834): baculoviral IAP repeat-containing protein 7/8 [K16061]
  BCL2L11 (105727640): Bcl-2-like protein 11 [K16341]
  EDN1 (105733898): endothelin-1 [K16366]
  GLI1 (105729084): zinc finger protein GLI1 [K16797]
  GLI2 (105728115): zinc finger protein GLI2 [K16798]
  105734257: zinc finger protein GLI2 [K16798]
  VEGFB (105724479): vascular endothelial growth factor B [K16858]
  PGF (105707277): placenta growth factor [K16859]
  PDGFB (105721804): platelet-derived growth factor subunit B [K17386]
  ROCK2 (105707777): Rho-associated protein kinase 2 [K17388; EC 2.7.11.39]
  E2F1 (105719040): transcription factor E2F1 [K17454]
  FGF1 (105722829): fibroblast growth factor 1 [K18496]
  FGF2 (105731325): fibroblast growth factor 2 [K18497]
  KIF7 (105724917): kinesin family member 7 [K18806]
  PLEKHG5 (105731721): pleckstrin homology domain-containing family G member 5 [K19464]
  PRKCB (105725611): protein kinase C beta type isoform X1 [K19662; EC 2.7.11.13]
  PRKCG (105732524): protein kinase C gamma type isoform X1 [K19663; EC 2.7.11.13]
  NOTCH2 (105721700): Notch 2 [K20994]
  NOTCH3 (105720937): Notch 3 [K20995]
  NOTCH4 (105706333): Notch 4 [K20996]
  BMP2 (105719363): bone morphogenetic protein 2 [K21283]
  JAG2 (105730130): jagged-2 [K21635]
  TXNRD2 (105718484): thioredoxin reductase (NADPH) [K22182; EC 1.8.1.9]
  TXNRD1 (105728855): thioredoxin reductase (NADPH) [K22182; EC 1.8.1.9]
  TXNRD3 (105733404): thioredoxin reductase (NADPH) [K22182; EC 1.8.1.9]
  FGF23 (105719723): fibroblast growth factor 23 [K22428]
  FGF21 (105724324): fibroblast growth factor 21 [K22429]
  FGF19 (105717681): fibroblast growth factor 19 [K22603]
  SMAD3 (105716610): mothers against decapentaplegic homolog 3 [K23605]
  105704721: glutathione S-transferase P-like [K23790; EC 2.5.1.18]
  GSTP1 (105717624): (RefSeq) glutathione S-transferase P [K23790; EC 2.5.1.18]
  135276350: glutathione S-transferase P-like [K23790; EC 2.5.1.18]

This pathway is Pathways in cancer - Aotus nancymaae (Ma's night monkey).
KEGG pathway anan05200
